Organism: Oryza glaberrima. PlantSEED functional roles with their genes and reactions; genes were assigned by protein similarity to curated Arabidopsis enzymes.

Glycerol-3-phosphate acyltransferase (EC 2.3.1.15)
  genes: LOC127779752 (ORGLA07G0238900), LOC127752804 (ORGLA10G0148400)
  Glycerol-3-phosphate + Acyl-[acyl-carrier protein] <=> ACP + ACYL-SN-GLYCEROL-3P
  Glycerol-3-phosphate + Palmitoyl-CoA <=> CoA + 1-Palmitoylglycerol 3-phosphate
  Glycerol-3-phosphate + strcoa <=> CoA + 1-octadecanoyl-sn-glycerol 3-phosphate
1-acyl-sn-glycerol-3-phosphate acyltransferase (EC 2.3.1.51)
  genes: LOC127759915 (ORGLA01G0271600), ORGLA05G0112700, LOC127772907 (ORGLA05G0191200), ORGLA09G0131600, LOC127754941 (ORGLA11G0171100)
  Acyl-[acyl-carrier protein] + ACYL-SN-GLYCEROL-3P <=> ACP + L-PHOSPHATIDATE
  Palmitoyl-CoA + 1-Palmitoylglycerol 3-phosphate <=> CoA + dipalmitoyl phosphatidate
Phospholipid:diacylglycerol acyltransferase (EC 2.3.1.158)
  genes: ORGLA02G0239100, LOC127784638 (ORGLA09G0091000)
  1,2-Diacyl-sn-glycerol + Lecithin <=> 2-Lysophosphatidylcholines + Triacylglycerols
Phosphatidate phosphatase (EC 3.1.3.4)
  genes: LOC127767847 (ORGLA01G0210200), LOC127767160 (ORGLA01G0225200), LOC127765275 (ORGLA03G0346900), ORGLA05G0213600, LOC127781760 (ORGLA08G0107100), LOC127781758 (ORGLA08G0107200)
  H2O + dipalmitoyl phosphatidate => Phosphate + 1,2-dipalmitoylglycerol
Diacylglycerol O-acyltransferase (EC 2.3.1.20)
  genes: LOC127762983 (ORGLA02G0255900), LOC127774148 (ORGLA05G0056400), ORGLA06G0117900, LOC127777509 (ORGLA06G0154800)
  Butyryl-CoA + 1,2-dibutyrin <=> CoA + Tributyrin

PlantSEED subsystem: Triacylglycerol metabolism.
Class: Lipids
MetaCyc pathways covered: diacylglycerol and triacylglycerol biosynthesis